Polypeptide chain elongation in Caldichromatium japonicum

Class: Protein biosynthesis. Proteins placed by automatic annotation (unreviewed entries).

Other members. Genes: efp (GWK36_10235, A0A6G7VDZ2)
